LOC_Os01g53220 targets
Oryza sativa Japonica Group, PlantRegMap

Family: HSF
Method: promoter motif matches that lie in conserved elements or pass the FunTFBS conservation filter

Targets with a functional binding site (FunTFBS) (54):
LOC_Os01g03144, LOC_Os01g12460, LOC_Os01g12464, LOC_Os01g22600, LOC_Os01g47610, LOC_Os01g62810, LOC_Os01g72360, LOC_Os02g02524, LOC_Os02g02920, LOC_Os02g03280, LOC_Os02g47110, LOC_Os02g52140, LOC_Os02g52150, LOC_Os03g08260, LOC_Os03g09900, LOC_Os03g13760, LOC_Os03g20120, LOC_Os03g53340, LOC_Os03g60560, LOC_Os04g37960, LOC_Os04g40950, LOC_Os05g02030, LOC_Os05g23580, LOC_Os05g31970, LOC_Os05g38270,
LOC_Os05g38710, LOC_Os05g48810, LOC_Os05g51110, LOC_Os06g04390, LOC_Os06g04399, LOC_Os06g12940, LOC_Os06g13580, LOC_Os06g44280, LOC_Os07g38170, LOC_Os07g43740, LOC_Os07g43950, LOC_Os07g44620, LOC_Os08g27850, LOC_Os08g34390, LOC_Os08g40910, LOC_Os08g40919, LOC_Os08g41420, LOC_Os09g26200, LOC_Os09g31482, LOC_Os09g31486, LOC_Os10g21700, LOC_Os10g35720, LOC_Os10g41400, LOC_Os11g27990, LOC_Os12g02900,
LOC_Os12g06270, LOC_Os12g17910, LOC_Os12g31860, LOC_Os12g41500

Targets with a motif in a conserved element (122):
LOC_Os09g24440, LOC_Os01g05550, LOC_Os02g49180, LOC_Os03g17690, LOC_Os06g20040, LOC_Os01g67980, LOC_Os01g65580, LOC_Os03g27290, LOC_Os12g32986, LOC_Os02g10040, LOC_Os03g15890, LOC_Os01g09670, LOC_Os10g28040, LOC_Os03g21830, LOC_Os05g42100, LOC_Os04g43820, LOC_Os03g39200, LOC_Os06g36930, LOC_Os03g13810, LOC_Os02g15120, LOC_Os03g47500, LOC_Os02g13110, LOC_Os03g45450, LOC_Os04g43050, LOC_Os02g07260,
LOC_Os12g40880, LOC_Os04g10690, LOC_Os06g04660, LOC_Os05g46290, LOC_Os12g05620, LOC_Os06g04040, LOC_Os01g14090, LOC_Os04g08792, LOC_Os04g53370, LOC_Os04g31350, LOC_Os02g55290, LOC_Os02g45860, LOC_Os05g05670, LOC_Os02g55300, LOC_Os01g15010, LOC_Os06g50300, LOC_Os03g06630, LOC_Os02g02990, LOC_Os05g09550, LOC_Os01g68000, LOC_Os05g41530, LOC_Os06g15390, LOC_Os01g35040, LOC_Os09g35790, LOC_Os09g38020,
LOC_Os01g59530, LOC_Os02g06588, LOC_Os08g42010, LOC_Os11g22240, LOC_Os06g47120, LOC_Os01g40280, LOC_Os07g08770, LOC_Os09g36520, LOC_Os06g47130, LOC_Os04g21360, LOC_Os03g21040, LOC_Os03g45730, LOC_Os03g58150, LOC_Os06g23960, LOC_Os03g16860, LOC_Os03g50130, LOC_Os02g35160, LOC_Os02g13360, LOC_Os02g43010, LOC_Os05g41120, LOC_Os01g49370, LOC_Os03g21000, LOC_Os01g61830, LOC_Os06g30970, LOC_Os03g46800,
LOC_Os05g38830, LOC_Os12g35560, LOC_Os01g27440, LOC_Os12g33962, LOC_Os04g48030, LOC_Os04g35305, LOC_Os02g52270, LOC_Os01g67150, LOC_Os03g59160, LOC_Os05g01310, LOC_Os08g36910, LOC_Os10g38920, LOC_Os09g18270, LOC_Os08g37950, LOC_Os02g35170, LOC_Os05g34050, LOC_Os12g19040, LOC_Os05g45550, LOC_Os02g24030, LOC_Os09g37012, LOC_Os03g53250, LOC_Os10g32550, LOC_Os10g39620, LOC_Os01g55270, LOC_Os07g25990,
LOC_Os04g29210, LOC_Os01g13610, LOC_Os01g67870, LOC_Os03g61960, LOC_Os02g13640, LOC_Os03g18840, LOC_Os10g28340, LOC_Os05g45050, LOC_Os07g07320, LOC_Os07g43070, LOC_Os02g12810, LOC_Os03g53600, LOC_Os04g49230, LOC_Os06g39380, LOC_Os02g56200, LOC_Os03g58160, LOC_Os03g36720, LOC_Os10g02930, LOC_Os11g38190, LOC_Os03g57890, LOC_Os10g27220, LOC_Os08g17680
